One subsystem of EMBL GEMs Bacillus panaciterrae DSM 19096, a genome-scale metabolic model of Bacillus panaciterrae DSM 19096: 3 reactions and 3 genes.
The model file names no subsystems; reactions are grouped by the subsystem or pathway that their identifiers have in BiGG, VMH, KEGG or MetaCyc, so a group may be only a fragment of its pathway.

reaction | equation | compartment | EC | gene rule | PMID
3 4 dihydroxyphenylacetate 2 3 dioxygenase | O2 + 3-4-Dihydroxyphenylacetate → H+ + 2-Hydroxy-5-carboxymethylmuconate-Semialdehyde | cytosol | 1.13.11.15 | - | -
4 carboxy 2 hydroxymuconate 6 semialdehyde dehydrogenase | H2O + NAD+ + 2-Hydroxy-5-carboxymethylmuconate-Semialdehyde → 2 H+ + NADH + 5-Carboxymethyl-2-hydroxymuconate | cytosol | 1.2.1.60 | WP_028399624.1 | -
5 carboxy 2 oxohept 3 enedioate decarboxylation | H+ + 5-Carboxy-2-oxohept-3-enedioate → CO2 + 2-Hydroxyhepta-2-4-dienedioate | cytosol | - | WP_028403253.1 or WP_034671776.1 | -

Subsystem: 4 hydroxyphenylacetate catabolism